Organism: Gluconacetobacter liquefaciens. Proteins placed by automatic annotation (unreviewed entries).

Member: pyrroloquinoline-quinone synthase (EC 1.3.3.11). Genes: pqqC (C7453_101178, A0A370G990)
  6-(2-amino-2-carboxyethyl)-7,8-dioxo-1,2,3,4,7,8-hexahydroquinoline-2,4-dicarboxylate + 3 O2 = pyrroloquinoline quinone + 2 H2O2 + 2 H2O + H(+) [RHEA:10692]
Member: PqqA peptide cyclase (EC 1.21.98.4). Genes: pqqE (C7453_101176, A0A370GEG7)
  [PQQ precursor protein] + S-adenosyl-L-methionine = E-Y cross-linked-[PQQ precursor protein] + 5'-deoxyadenosine + L-methionine + H(+) [RHEA:56836]
Other members. Genes: pqqA (C7453_101180, A0A370G9I7), pqqB (C7453_101179, A0A370GB37), C7453_101177 (A0A370GD60)

Pathway: pyrroloquinoline quinone biosynthesis (cofactor biosynthesis) in Gluconacetobacter liquefaciens.
